Citrate cycle (TCA cycle) - Acinetobacter vivianii
KEGG pathway aviv00020
Organism: Acinetobacter vivianii (Prokaryotes > Bacteria > other Gammaproteobacteria > Acinetobacter)
Derived from the reference map by orthology, which does not show that the pathway is active here.
Class: Metabolism > Carbohydrate metabolism

The citrate cycle (TCA cycle, Krebs cycle) is an important aerobic pathway for the final steps of the oxidation of carbohydrates and fatty acids. The cycle starts with acetyl-CoA, the activated form of acetate, derived from glycolysis and pyruvate oxidation for carbohydrates and from beta oxidation of fatty acids. The two-carbon acetyl group in acetyl-CoA is transferred to the four-carbon compound of oxaloacetate to form the six-carbon compound of citrate. In a series of reactions two carbons in citrate are oxidized to CO2 and the reaction pathway supplies NADH for use in the oxidative phosphorylation and other metabolic processes. The pathway also supplies important precursor metabolites including 2-oxoglutarate. At the end of the cycle the remaining four-carbon part is transformed back to oxaloacetate. According to the genome sequence data, many organisms seem to lack genes for the full cycle, but contain genes for specific segments.

[Citrate cycle (TCA cycle, Krebs cycle) (module M00009, complete in this genome)]
(1) Acetyl-CoA + Oxaloacetate <=> Citrate. Citrate + CoA <=> Acetyl-CoA + H2O + Oxaloacetate (R00351, EC 2.3.3.1, 2.3.3.5). Catalysed by citrate synthase: gltA (LF296_14400); 2-methylcitrate synthase: prpC (LF296_17935).
(2) Citrate <=> Isocitrate. Citrate <=> cis-Aconitate + H2O (R01325, EC 4.2.1.3). Catalysed by aconitate hydratase: acnA (LF296_02975); aconitate hydratase 2 / 2-methylisocitrate dehydratase: LF296_10130. Then: Isocitrate <=> cis-Aconitate + H2O (R01900, EC 4.2.1.3). Catalysed by aconitate hydratase: acnA; aconitate hydratase 2 / 2-methylisocitrate dehydratase: LF296_10130. Alternatively: Citrate <=> Isocitrate (R01324, EC 4.2.1.3). Catalysed by aconitate hydratase: acnA; aconitate hydratase 2 / 2-methylisocitrate dehydratase: LF296_10130.
(3) Isocitrate => 2-Oxoglutarate. Isocitrate + NADP+ <=> Oxalosuccinate + NADPH + H+ (R01899, EC 1.1.1.42). Catalysed by isocitrate dehydrogenase: icd (LF296_13720), LF296_13735. Then: Oxalosuccinate <=> 2-Oxoglutarate + CO2 (R00268, EC 1.1.1.42). Catalysed by isocitrate dehydrogenase: icd, LF296_13735. Alternatively: Isocitrate + NADP+ <=> 2-Oxoglutarate + CO2 + NADPH + H+ (R00267, EC 1.1.1.42). Catalysed by isocitrate dehydrogenase: icd, LF296_13735.
(4) 2-Oxoglutarate + Enzyme N6-(lipoyl)lysine => [Dihydrolipoyllysine-residue succinyltransferase] S-succinyldihydrolipoyllysine. 2-Oxoglutarate + Thiamin diphosphate <=> 3-Carboxy-1-hydroxypropyl-ThPP + CO2 (R00621, EC 1.2.4.2). Catalysed by 2-oxoglutarate dehydrogenase E1 component: LF296_14370. Then: 3-Carboxy-1-hydroxypropyl-ThPP + Enzyme N6-(lipoyl)lysine <=> [Dihydrolipoyllysine-residue succinyltransferase] S-succinyldihydrolipoyllysine + Thiamin diphosphate (R03316, EC 1.2.4.2). Catalysed by 2-oxoglutarate dehydrogenase E1 component: LF296_14370. Alternatively: 2-Oxoglutarate + Enzyme N6-(lipoyl)lysine <=> [Dihydrolipoyllysine-residue succinyltransferase] S-succinyldihydrolipoyllysine + CO2 (R01700, EC 1.2.4.2). Catalysed by 2-oxoglutarate dehydrogenase E1 component: LF296_14370.
(5) [Dihydrolipoyllysine-residue succinyltransferase] S-succinyldihydrolipoyllysine <=> Succinyl-CoA + Enzyme N6-(dihydrolipoyl)lysine. Succinyl-CoA + Enzyme N6-(dihydrolipoyl)lysine <=> CoA + [Dihydrolipoyllysine-residue succinyltransferase] S-succinyldihydrolipoyllysine (R02570, EC 2.3.1.61). Catalysed by 2-oxoglutarate dehydrogenase E2 component (dihydrolipoamide succinyltransferase): odhB (LF296_14365).
(6) Enzyme N6-(dihydrolipoyl)lysine <=> Enzyme N6-(lipoyl)lysine. Enzyme N6-(dihydrolipoyl)lysine + NAD+ <=> Enzyme N6-(lipoyl)lysine + NADH + H+ (R07618, EC 1.8.1.4). Catalysed by dihydrolipoyl dehydrogenase: lpdA (LF296_14360).
(7) Succinyl-CoA <=> Succinate. ATP + Succinate + CoA <=> ADP + Orthophosphate + Succinyl-CoA (R00405, EC 6.2.1.5). Catalysed by succinyl-CoA synthetase alpha subunit: sucD (LF296_14350); succinyl-CoA synthetase beta subunit: sucC (LF296_14355). Alternatively: Succinyl-CoA + Acetate <=> Acetyl-CoA + Succinate (R10343, EC 2.8.3.18). Catalysed by succinyl-CoA:acetate CoA-transferase: LF296_01170.
(8) Succinate <=> Fumarate. Quinone + Succinate <=> Hydroquinone + Fumarate (R02164, EC 1.3.5.1). Catalysed by succinate dehydrogenase flavoprotein subunit: sdhA (LF296_14385); succinate dehydrogenase iron-sulfur subunit: LF296_14380; succinate dehydrogenase cytochrome b subunit: sdhC (LF296_14395); succinate dehydrogenase membrane anchor subunit: sdhD (LF296_14390).
(9) Fumarate <=> (S)-Malate. (S)-Malate <=> Fumarate + H2O (R01082, EC 4.2.1.2). Catalysed by fumarate hydratase, class I: LF296_02470; fumarate hydratase, class II: fumC (LF296_08070).
(10) (S)-Malate => Oxaloacetate. (S)-Malate + NAD+ <=> Oxaloacetate + NADH + H+ (R00342, EC 1.1.1.37). Catalysed by malate dehydrogenase: LF296_15995. Alternatively: (S)-Malate + Quinone <=> Oxaloacetate + Hydroquinone (R00361, EC 1.1.5.4). Catalysed by malate dehydrogenase (quinone): mqo (LF296_03915).

[Pyruvate oxidation, pyruvate => acetyl-CoA (module M00307, complete in this genome)]
(1) Pyruvate + Thiamin diphosphate => 2-(alpha-Hydroxyethyl)thiamine diphosphate. Pyruvate + Thiamin diphosphate <=> 2-(alpha-Hydroxyethyl)thiamine diphosphate + CO2 (R00014, EC 1.2.4.1). Catalysed by pyruvate dehydrogenase E1 component: aceE (LF296_00785).
(2) 2-(alpha-Hydroxyethyl)thiamine diphosphate + Enzyme N6-(lipoyl)lysine <=> [Dihydrolipoyllysine-residue acetyltransferase] S-acetyldihydrolipoyllysine + Thiamin diphosphate (R03270, EC 1.2.4.1). Catalysed by pyruvate dehydrogenase E1 component: aceE.
(3) [Dihydrolipoyllysine-residue acetyltransferase] S-acetyldihydrolipoyllysine <=> Acetyl-CoA + Enzyme N6-(dihydrolipoyl)lysine. Acetyl-CoA + Enzyme N6-(dihydrolipoyl)lysine <=> CoA + [Dihydrolipoyllysine-residue acetyltransferase] S-acetyldihydrolipoyllysine (R02569, EC 2.3.1.12). Catalysed by pyruvate dehydrogenase E2 component (dihydrolipoyllysine-residue acetyltransferase): LF296_00790.
* Alternative to steps 1-3: Pyruvate => Acetyl-CoA. Pyruvate + CoA + NAD+ <=> Acetyl-CoA + CO2 + NADH + H+ (R00209, EC 1.2.1.104). Catalysed by pyruvate dehydrogenase E1 component: aceE; dihydrolipoyl dehydrogenase: lpdA; pyruvate dehydrogenase E2 component (dihydrolipoyllysine-residue acetyltransferase): LF296_00790.
(4) Enzyme N6-(dihydrolipoyl)lysine <=> Enzyme N6-(lipoyl)lysine. Reaction R07618 (lpdA), as in step 6 of module M00009.

[Further reactions]
* Oxaloacetate => Phosphoenolpyruvate. GTP + Oxaloacetate <=> GDP + Phosphoenolpyruvate + CO2 (R00431, EC 4.1.1.32). Catalysed by phosphoenolpyruvate carboxykinase (GTP): LF296_13985.
* Oxaloacetate => Phosphoenolpyruvate. ITP + Oxaloacetate <=> IDP + Phosphoenolpyruvate + CO2 (R00726, EC 4.1.1.32). Catalysed by phosphoenolpyruvate carboxykinase (GTP): LF296_13985.
* Pyruvate => Oxaloacetate. ATP + Pyruvate + HCO3- <=> ADP + Orthophosphate + Oxaloacetate (R00344, EC 6.4.1.1). Catalysed by pyruvate carboxylase: LF296_08805.

[Compounds on the reference map, across all species]
Pyruvate; Acetyl-CoA; 2-Oxoglutarate; Oxaloacetate; Succinate; Thiamin diphosphate; Phosphoenolpyruvate; Succinyl-CoA; Fumarate; (S)-Malate; Citrate; Isocitrate; cis-Aconitate; 2-(alpha-Hydroxyethyl)thiamine diphosphate; Oxalosuccinate; 3-Carboxy-1-hydroxypropyl-ThPP; Enzyme N6-(lipoyl)lysine; Enzyme N6-(dihydrolipoyl)lysine; [Dihydrolipoyllysine-residue succinyltransferase] S-succinyldihydrolipoyllysine; [Dihydrolipoyllysine-residue acetyltransferase] S-acetyldihydrolipoyllysine

[Modules complete in this genome]
* Citrate cycle, first carbon oxidation, oxaloacetate => 2-oxoglutarate (M00010)
* Citrate cycle, second carbon oxidation, 2-oxoglutarate => oxaloacetate (M00011)
* Gluconeogenesis, oxaloacetate => fructose-6P (M00003)
* Citrate cycle (TCA cycle, Krebs cycle) (M00009)
* Pyruvate oxidation, pyruvate => acetyl-CoA (M00307)
* Methylcitrate cycle (M00982)

[Related pathways]
* Glycolysis / Gluconeogenesis; Ascorbate and aldarate metabolism; Fatty acid biosynthesis; Fatty acid degradation; Oxidative phosphorylation; Arginine biosynthesis; Alanine, aspartate and glutamate metabolism; Valine, leucine and isoleucine degradation; Tyrosine metabolism; D-Amino acid metabolism; Glyoxylate and dicarboxylate metabolism
